One subsystem of EMBL GEMs Desulfuromusa kysingii DSM 7343, a genome-scale metabolic model of Desulfuromusa kysingii DSM 7343: 3 reactions and 2 genes.
The model file names no subsystems; reactions are grouped by the subsystem or pathway that their identifiers have in BiGG, VMH, KEGG or MetaCyc, so a group may be only a fragment of its pathway.

reaction | equation | compartment | EC | gene rule | PMID
Glycolate oxidase | Glycolate + O2 -> Glyoxylate + Hydrogen peroxide | cytosol | 1.1.3.15 | WP_092345295.1 | -
Glyoxylate oxidase | Glyoxylate + H2O + NAD+ -> 2 H+ + NADH + Oxalate | cytosol | - | WP_092346115.1 | -
Serine-glyoxilate aminotransferase | Glyoxylate + L-Serine <-> Glycine + Hydroxypyruvate | cytosol | 2.6.1.45 | - | -

Genes: WP_092346115.1, WP_092345295.1

Subsystem: Glyoxylate and dicarboxylate metabolism